One subsystem of EMBL GEMs Flavobacterium xueshanense CGMCC 1 9227, a genome-scale metabolic model of Flavobacterium xueshanense CGMCC 1 9227: 34 reactions and 17 genes.
The model file names no subsystems; reactions are grouped by the subsystem or pathway that their identifiers have in BiGG, VMH, KEGG or MetaCyc, so a group may be only a fragment of its pathway.

reaction | equation | compartment | EC | gene rule | PMID
2 Phosphoglycolate transport inout via proton symport | H+ [extracellular space] + 2-Phosphoglycolate [extracellular space] ⇌ 2-Phosphoglycolate [cytosol] + H+ [cytosol] | several | - | - | -
4 aminobenzoate extracellular to cytosol | 4-Aminobenzoate [extracellular space] ⇌ 4-Aminobenzoate [cytosol] | several | - | - | -
Adenosine transport in via proton symport | Adenosine [extracellular space] + H+ [extracellular space] → Adenosine [cytosol] + H+ [cytosol] | several | - | WP_091204763.1 | -
L aspartate reversible transport via proton symport | L-Aspartate [extracellular space] + H+ [extracellular space] ⇌ L-Aspartate [cytosol] + H+ [cytosol] | several | - | WP_091204445.1 | -
Calcium efflux  via ABC system | ATP [cytosol] + Calcium [cytosol] + H2O [cytosol] → ADP [cytosol] + H+ [cytosol] + Phosphate [cytosol] + Calcium [extracellular space] | several | 3.6.3, 3.6.3.8 | WP_091204645.1 | -
Cadmium transport out via ABC system | ATP [cytosol] + Cadmium [cytosol] + H2O [cytosol] → ADP [cytosol] + H+ [cytosol] + Phosphate [cytosol] + Cadmium [extracellular space] | several | 3.6.3.46 | WP_091206341.1 | -
Citrate transport in via Ni complex | Citrate [extracellular space] + H+ [extracellular space] + Nickel [extracellular space] → Citrate [cytosol] + H+ [cytosol] + Nickel [cytosol] | several | - | - | -
Cobalt (Co+2) transport via diffusion (extracellular to cytoplasm) | Co2+ [cytosol] ⇌ Co2+ [extracellular space] | several | - | WP_091207252.1 | -
Copper export via ATPase | ATP [cytosol] + Cu2+ [cytosol] + H2O [cytosol] → ADP [cytosol] + H+ [cytosol] + Phosphate [cytosol] + Cu2+ [extracellular space] | several | 3.6.3.4 | WP_091202786.1 | -
Cytidine transport in via proton symport | Cytidine [extracellular space] + H+ [extracellular space] → Cytidine [cytosol] + H+ [cytosol] | several | - | WP_091204763.1 | -
Iron (II) transport via ABC system | ATP [cytosol] + H2O [cytosol] + Fe2+ [extracellular space] → ADP [cytosol] + Fe2+ [cytosol] + H+ [cytosol] + Phosphate [cytosol] | several | - | WP_091202458.1 or WP_091203255.1 | -
Iron  III  dicitrate transport via ABC system | ATP [cytosol] + H2O [cytosol] + 2 Citrate [extracellular space] + Fe3+ [extracellular space] → ADP [cytosol] + 2 Citrate [cytosol] + Fe3+ [cytosol] + H+ [cytosol] + Phosphate [cytosol] | several | - | WP_091203256.1 | -
Folate transport via proton simport | H+ [extracellular space] + Folate [extracellular space] ⇌ H+ [cytosol] + Folate [cytosol] | several | - | - | -
Fumarate reversible transport via symport | Fumarate [extracellular space] + H+ [extracellular space] ⇌ Fumarate [cytosol] + H+ [cytosol] | several | - | WP_091206116.1 | -
Galactitol transport via PEP:Pyr PTS | Phosphoenolpyruvate [cytosol] + Galactitol [extracellular space] → Galactitol 1-phosphate [cytosol] + Pyruvate [cytosol] | several | - | - | -
Glucan transport via ATP transporter | ATP [cytosol] + H2O [cytosol] + Beta-1,3/1,4-glucan (Barley, n=6, Glc beta1->3,4 Glc) [extracellular space] → ADP [cytosol] + H+ [cytosol] + Phosphate [cytosol] + Beta-1,3/1,4-glucan (Barley, n=6, Glc beta1->3,4 Glc) [cytosol] | several | - | - | -
L glutamate transport via proton symport  reversible | L-Glutamate [extracellular space] + H+ [extracellular space] ⇌ L-Glutamate [cytosol] + H+ [cytosol] | several | - | WP_091204445.1 or WP_091206116.1 | -
Hexadecanoate transport via proton symport | H+ [periplasm] + Hexadecanoate (n-C16:0) [periplasm] → H+ [cytosol] + Hexadecanoate (n-C16:0) [cytosol] | several | - | WP_091204050.1 | -
Inosine transport in via proton symport | H+ [extracellular space] + Inosine [extracellular space] → H+ [cytosol] + Inosine [cytosol] | several | - | WP_091204763.1 | -
L malate reversible transport via proton symport | H+ [extracellular space] + L-Malate [extracellular space] ⇌ H+ [cytosol] + L-Malate [cytosol] | several | - | WP_091206116.1 | -
Malate transport via diffusion (periplasm to cytosol) | H+ [periplasm] + L-Malate [periplasm] ⇌ H+ [cytosol] + L-Malate [cytosol] | several | - | - | -
Magnesium transport in/out via permease (no H+) | Magnesium [extracellular space] → Magnesium [cytosol] | several | - | WP_091203234.1 or WP_091207252.1 or WP_091209085.1 | -
Manganese transport in via proton symport | H+ [extracellular space] + Mn2+ [extracellular space] → H+ [cytosol] + Mn2+ [cytosol] | several | - | WP_091209088.1 | -
Sodium proton antiporter (H:NA is 2) | Sodium [cytosol] + 2 H+ [extracellular space] → 2 H+ [cytosol] + Sodium [extracellular space] | several | - | WP_091203505.1 | -
O-antigen unit (O5) translocase | H+ [periplasm] + Undecaprenyl diphosphate galactose-rhamnose-mannose-abequose-acetyl [cytosol] → H+ [cytosol] + Undecaprenyl diphosphate galactose-rhamnose-mannose-abequose-acetyl [periplasm] | several | - | - | -
O-antigen unit (O5) translocase | Undecaprenyl diphosphate galactose-rhamnose-mannose-abequose-acetyl [periplasm] → Undecaprenyl diphosphate galactose-rhamnose-mannose-abequose-acetyl [extracellular space] | several | - | - | -
Octadecanoate transport via proton symport | H+ [periplasm] + Octadecanoate (n-C18:0) [periplasm] → H+ [cytosol] + Octadecanoate (n-C18:0) [cytosol] | several | - | - | -
Octadecenoate transport via proton symport | H+ [periplasm] + Octadecenoate (n-C18:1) [periplasm] → H+ [cytosol] + Octadecenoate (n-C18:1) [cytosol] | several | - | - | -
Phosphate transport in/out via three Na+ symporter | 3 Sodium [extracellular space] + Phosphate [extracellular space] → 3 Sodium [cytosol] + Phosphate [cytosol] | several | - | WP_091207333.1 | -
Sulfate transport in via proton symport | H+ [extracellular space] + Sulfate [extracellular space] → H+ [cytosol] + Sulfate [cytosol] | several | - | WP_091208792.1 | -
Spermidine transport via ABC system | ATP [cytosol] + H2O [cytosol] + Spermidine [extracellular space] → ADP [cytosol] + H+ [cytosol] + Phosphate [cytosol] + Spermidine [cytosol] | several | 3.6.3.31 | - | -
Sulfur diffusion | Sulfur [extracellular space] ⇌ Sulfur [cytosol] | several | - | none (spontaneous) | -
Thymidine transport in via proton symport | H+ [extracellular space] + Thymidine [extracellular space] → H+ [cytosol] + Thymidine [cytosol] | several | - | WP_091204763.1 | -
Trehalose transport via PEP:Pyr PTS | Phosphoenolpyruvate [cytosol] + Trehalose [extracellular space] → Pyruvate [cytosol] + Alpha,alpha'-Trehalose 6-phosphate [cytosol] | several | 2.7.1.69 | - | -

Subsystem: Transport